L-methionine biosynthesis via salvage pathway in Peltaster fructicola

Class: Amino-acid biosynthesis. Proteins placed by automatic annotation (unreviewed entries).

Sub-pathway: S-methyl-5-thio-alpha-D-ribose 1-phosphate from S-methyl-5'-thioadenosine (phosphorylase route)
Step 1 of 1: S-methyl-5'-thioadenosine phosphorylase (EC 2.4.2.28). Genes: AMS68_007398 (A0A6H0Y4N7)
  S-methyl-5'-thioadenosine + phosphate = 5-(methylsulfanyl)-alpha-D-ribose 1-phosphate + adenine [RHEA:11852]

Sub-pathway: L-methionine from S-methyl-5-thio-alpha-D-ribose 1-phosphate
Step 2 of 6: methylthioribulose 1-phosphate dehydratase (EC 4.2.1.109). Genes: MDE1 (AMS68_001852, A0A6H0XNX9)
  5-(methylsulfanyl)-D-ribulose 1-phosphate = 5-methylsulfanyl-2,3-dioxopentyl phosphate + H2O [RHEA:15549]
Step 3 of 6: acireductone synthase (EC 3.1.3.77). Genes: UTR4 (AMS68_007321, A0A6H0Y464)
  5-methylsulfanyl-2,3-dioxopentyl phosphate + H2O = 1,2-dihydroxy-5-(methylsulfanyl)pent-1-en-3-one + phosphate [RHEA:21700]
Step 5 of 6: acireductone dioxygenase (Fe(2+)-requiring) (EC 1.13.11.54); acireductone dioxygenase (Ni(2+)-requiring) (EC 1.13.11.53). Genes: ADI1 (AMS68_005056, A0A6H0XY38)
  1,2-dihydroxy-5-(methylsulfanyl)pent-1-en-3-one + O2 = 4-methylsulfanyl-2-oxobutanoate + formate + 2 H(+) [RHEA:24504]
  1,2-dihydroxy-5-(methylsulfanyl)pent-1-en-3-one + O2 = 3-(methylsulfanyl)propanoate + CO + formate + 2 H(+) [RHEA:14161]
